Thiamine diphosphate biosynthesis in Psychrobacter sanguinis

Class: Cofactor biosynthesis. Proteins placed by automatic annotation (unreviewed entries).

Sub-pathway: 4-methyl-5-(2-phosphoethyl)-thiazole from 5-(2-hydroxyethyl)-4-methylthiazole
Step 1 of 1: hydroxyethylthiazole kinase (EC 2.7.1.50). Genes: thiM (GB996_04120, A0A844M0D1)
  5-(2-hydroxyethyl)-4-methylthiazole + ATP = 4-methyl-5-(2-phosphooxyethyl)-thiazole + ADP + H(+) [RHEA:24212]

Sub-pathway: thiamine phosphate from 4-amino-2-methyl-5-diphosphomethylpyrimidine and 4-methyl-5-(2-phosphoethyl)-thiazole
Step 1 of 1: thiamine phosphate synthase (EC 2.5.1.3). Genes: thiE (GB996_04125, A0A844M013)
  4-methyl-5-(2-phosphooxyethyl)-thiazole + 4-amino-2-methyl-5-(diphosphooxymethyl)pyrimidine + H(+) = thiamine phosphate + diphosphate [RHEA:22328]
  2-[(2R,5Z)-2-carboxy-4-methylthiazol-5(2H)-ylidene]ethyl phosphate + 4-amino-2-methyl-5-(diphosphooxymethyl)pyrimidine + 2 H(+) = thiamine phosphate + CO2 + diphosphate [RHEA:47844]
  2-(2-carboxy-4-methylthiazol-5-yl)ethyl phosphate + 4-amino-2-methyl-5-(diphosphooxymethyl)pyrimidine + 2 H(+) = thiamine phosphate + CO2 + diphosphate [RHEA:47848]

Sub-pathway: thiamine diphosphate from thiamine phosphate
Step 1 of 1: thiamine-phosphate kinase (EC 2.7.4.16). Genes: thiL (GB996_07365, A0A844M1D9)
  thiamine phosphate + ATP = thiamine diphosphate + ADP [RHEA:15913]

Not placed at a step:
Member: phosphomethylpyrimidine synthase (EC 4.1.99.17). Genes: thiC (GB996_07415, A0A844M1F7)
  5-amino-1-(5-phospho-beta-D-ribosyl)imidazole + S-adenosyl-L-methionine = 4-amino-2-methyl-5-(phosphooxymethyl)pyrimidine + CO + 5'-deoxyadenosine + formate + L-methionine + 3 H(+) [RHEA:24840]
Member: thiazole synthase (EC 2.8.1.10). Genes: thiG (GB996_10670, A0A844M2T3)
  [ThiS sulfur-carrier protein]-C-terminal-Gly-aminoethanethioate + 2-iminoacetate + 1-deoxy-D-xylulose 5-phosphate = [ThiS sulfur-carrier protein]-C-terminal Gly-Gly + 2-[(2R,5Z)-2-carboxy-4-methylthiazol-5(2H)-ylidene]ethyl phosphate + 2 H2O + H(+) [RHEA:26297]
Other members. Genes: thiD (GB996_04130, A0A844LZ40)
